EMBL GEMs Pseudooceanicola nitratireducens DSM 29619: PHAs Metabolism
Organism: Pseudooceanicola nitratireducens DSM 29619
14 reactions and 2 genes.
The model file names no subsystems; reactions are grouped by the subsystem or pathway that their identifiers have in BiGG, VMH, KEGG or MetaCyc, so a group may be only a fragment of its pathway.

reaction | equation | compartment | EC | gene rule | PMID
DPHAPC100 | CoA + C10:0-Medium-chain length Polyhydroxyalkanoate. -> (R)-Hydroxydecanoyl-CoA + Medium-chain length Polyhydroxyalkanoate growing. | cytosol | - | - | -
PHAPC100 | (R)-Hydroxydecanoyl-CoA + Medium-chain length Polyhydroxyalkanoate growing. -> CoA + C10:0-Medium-chain length Polyhydroxyalkanoate. | cytosol | - | WP_093451902.1 or WP_093455107.1 | -
PHAPC120 | (R)-3-Hydroxydodecanoyl-CoA + Medium-chain length Polyhydroxyalkanoate growing. -> CoA + C12:0-Medium-chain length Polyhydroxyalkanoate. | cytosol | - | WP_093451902.1 or WP_093455107.1 | -
DPHAPC120 | CoA + C12:0-Medium-chain length Polyhydroxyalkanoate. -> (R)-3-Hydroxydodecanoyl-CoA + Medium-chain length Polyhydroxyalkanoate growing. | cytosol | - | - | -
PHAPC121 | (R)-Hydroxydodecanoyl-5-en-CoA + Medium-chain length Polyhydroxyalkanoate growing. -> CoA + C12:1-Medium-chain length Polyhydroxyalkanoate. | cytosol | - | WP_093451902.1 or WP_093455107.1 | -
DPHAPC121 | CoA + C12:1-Medium-chain length Polyhydroxyalkanoate. -> (R)-Hydroxydodecanoyl-5-en-CoA + Medium-chain length Polyhydroxyalkanoate growing. | cytosol | - | - | -
PHAPC140 | (R)-3-hydroxytetradecanoyl-coa + Medium-chain length Polyhydroxyalkanoate growing. -> CoA + C14:0-Medium-chain length Polyhydroxyalkanoate. | cytosol | - | WP_093451902.1 or WP_093455107.1 | -
DPHAPC140 | CoA + C14:0-Medium-chain length Polyhydroxyalkanoate. -> (R)-3-hydroxytetradecanoyl-coa + Medium-chain length Polyhydroxyalkanoate growing. | cytosol | - | - | -
PHAPC141 | (R)-3-hydroxy-cis-myristol-7-eoyl-CoA + Medium-chain length Polyhydroxyalkanoate growing. -> CoA + C14:1-Medium-chain length Polyhydroxyalkanoate. | cytosol | - | WP_093451902.1 or WP_093455107.1 | -
DPHAPC141 | CoA + C14:1-Medium-chain length Polyhydroxyalkanoate. -> (R)-3-hydroxy-cis-myristol-7-eoyl-CoA + Medium-chain length Polyhydroxyalkanoate growing. | cytosol | - | - | -
PHAPC60 | (R)-Hydroxyhexanoyl-CoA + Medium-chain length Polyhydroxyalkanoate growing. -> CoA + C6:0-Medium-chain length Polyhydroxyalkanoate | cytosol | - | WP_093451902.1 or WP_093455107.1 | -
DPHAPC60 | CoA + C6:0-Medium-chain length Polyhydroxyalkanoate -> (R)-Hydroxyhexanoyl-CoA + Medium-chain length Polyhydroxyalkanoate growing. | cytosol | - | - | -
PHAPC80 | (R)-Hydroxyoctanoyl-CoA + Medium-chain length Polyhydroxyalkanoate growing. -> CoA + C8:0-Medium-chain length Polyhydroxyalkanoate. | cytosol | - | WP_093451902.1 or WP_093455107.1 | -
DPHAPC80 | CoA + C8:0-Medium-chain length Polyhydroxyalkanoate. -> (R)-Hydroxyoctanoyl-CoA + Medium-chain length Polyhydroxyalkanoate growing. | cytosol | - | - | -

Genes: WP_093451902.1, WP_093455107.1